Base excision repair - Microvirga sp. 17 mud 1-3
KEGG pathway miv03410
Organism: Microvirga sp. 17 mud 1-3 (Prokaryotes > Bacteria > Alphaproteobacteria > Microvirga)
Genes are placed on KEGG's reference pathway by orthology. The organism may not use every step.
Class: Genetic Information Processing > Replication and repair

Base excision repair (BER) is the predominant DNA damage repair pathway for the processing of small base lesions, derived from oxidation and alkylation damages. BER is normally defined as DNA repair initiated by lesion-specific DNA glycosylases and completed by either of the two sub-pathways: short-patch BER where only one nucleotide is replaced and long-patch BER where 2-13 nucleotides are replaced. Each sub-pathway of BER relies on the formation of protein complexes that assemble at the site of the DNA lesion and facilitate repair in a coordinated fashion. This process of complex formation appears to provide an increase in specificity and efficiency to the BER pathway, thereby facilitating the maintenance of genome integrity by preventing the accumulation of highly toxic repair intermediates.

Genes:
* nth (C4E04_16035): endonuclease III [K10773; EC 3.2.2.-, 4.2.99.18]
* C4E04_17560: uracil-DNA glycosylase [K03648; EC 3.2.2.27]
* mutY (C4E04_14575): A/G-specific adenine glycosylase [K03575; EC 3.2.2.31]
* C4E04_01550: DNA-formamidopyrimidine glycosylase [K10563; EC 3.2.2.23, 4.2.99.18]
* C4E04_14985: 3-methyladenine DNA glycosylase 2 [K13529; EC 3.2.2.21]
* C4E04_14250: DNA-3-methyladenine glycosylase I [K01246; EC 3.2.2.20]
* C4E04_05730: uracil-DNA glycosylase [K21929; EC 3.2.2.27]
* C4E04_20600: hypothetical protein [K21929; EC 3.2.2.27]
* xth (C4E04_08320): exodeoxyribonuclease III [K01142; EC 3.1.11.2]
* xth (C4E04_20380): exodeoxyribonuclease III [K01142; EC 3.1.11.2]
* C4E04_19405: DNA polymerase I [K02335; EC 2.7.7.7]
* recJ (C4E04_11130): single-stranded-DNA-specific exonuclease RecJ [K07462; EC 3.1.-.-]
* C4E04_06620: DNA ligase (NAD(+)) LigA [K01972; EC 6.5.1.2]
